UMP biosynthesis via de novo pathway in Ruegeria halocynthiae

Class: Pyrimidine metabolism. Proteins placed by automatic annotation (unreviewed entries).

Sub-pathway: (S)-dihydroorotate from bicarbonate
Step 1 of 3: carbamoyl-phosphate synthase (glutamine-hydrolyzing) (EC 6.3.5.5); glutaminase (EC 3.5.1.2). Genes: carA (SAMN05444358_1011114, A0A1H2UET3)
  hydrogencarbonate + L-glutamine + 2 ATP + H2O = carbamoyl phosphate + L-glutamate + 2 ADP + phosphate + 2 H(+) [RHEA:18633]
  L-glutamine + H2O = L-glutamate + NH4(+) [RHEA:15889]
Step 1 of 3: carbamoyl-phosphate synthase (glutamine-hydrolyzing) (EC 6.3.5.5); carbamoyl-phosphate synthase (ammonia) (EC 6.3.4.16). Genes: carB (SAMN05444358_1011528, A0A1H2VN03)
  hydrogencarbonate + L-glutamine + 2 ATP + H2O = carbamoyl phosphate + L-glutamate + 2 ADP + phosphate + 2 H(+) [RHEA:18633]
  hydrogencarbonate + NH4(+) + 2 ATP = carbamoyl phosphate + 2 ADP + phosphate + 2 H(+) [RHEA:18029]
Step 2 of 3: aspartate carbamoyltransferase (EC 2.1.3.2). Genes: pyrB (SAMN05444358_103201, A0A1H2ZF16)
  carbamoyl phosphate + L-aspartate = N-carbamoyl-L-aspartate + phosphate + H(+) [RHEA:20013]
Step 3 of 3: dihydroorotase (EC 3.5.2.3). Genes: pyrC (SAMN05444358_101944, A0A1H2TVJ0)
  (S)-dihydroorotate + H2O = N-carbamoyl-L-aspartate + H(+) [RHEA:24296]

Sub-pathway: orotate from (S)-dihydroorotate (quinone route)
Step 1 of 1: dihydroorotate dehydrogenase (quinone) (EC 1.3.5.2). Genes: SAMN05444358_1011288 (A0A1H2UXR4)
  (S)-dihydroorotate + a quinone = orotate + a quinol [RHEA:30187]

Sub-pathway: UMP from orotate
Step 1 of 2: orotate phosphoribosyltransferase (EC 2.4.2.10). Genes: pyrE (SAMN05444358_101584, A0A1H2STT0)
  orotidine 5'-phosphate + diphosphate = orotate + 5-phospho-alpha-D-ribose 1-diphosphate [RHEA:10380]
Step 2 of 2: orotidine-5'-phosphate decarboxylase (EC 4.1.1.23). Genes: pyrF (SAMN05444358_11449, A0A1H3FFT1)
  orotidine 5'-phosphate + H(+) = UMP + CO2 [RHEA:11596]
